A KEGG organism pathway
Organism: Methanocorpusculum labreanum (Prokaryotes > Archaea > Methanobacteriota > Methanocorpusculum)
Derived from the reference map by orthology, which does not show that the pathway is active here.

Genes:
Mlab_1299: translation initiation factor 2 subunit alpha (aeIF-2a) [K03237]
Mlab_1249: translation initiation factor 2 subunit beta (aeIF-2b) [K03238]
Mlab_0660: translation initiation factor 2 subunit gamma (aeIF-2g) [K03242]
Mlab_R0004: tRNA-Met [K14230]
Mlab_R0023: tRNA-Met [K14230]
Mlab_R0046: tRNA-Met [K14230]
Mlab_0943: chaperone protein DnaK [K04043]
Mlab_0206: thermosome [K04077; EC 5.6.1.7]
Mlab_0771: chaperonin Cpn60/TCP-1 [K04077; EC 5.6.1.7]

This pathway is Integrated stress response (ISR) signaling pathway - Methanocorpusculum labreanum.
KEGG pathway mla04156
Class: Cellular Processes > Cell growth and death
